Citrate cycle (TCA cycle) - Myroides odoratus
KEGG pathway moa00020
Organism: Myroides odoratus (Prokaryotes > Bacteria > Bacteroidota > Myroides)
Genes are placed on KEGG's reference pathway by orthology. The organism may not use every step.
Class: Metabolism > Carbohydrate metabolism

[Citrate cycle (TCA cycle, Krebs cycle) (module M00009, complete in this genome)]
Step 1: Acetyl-CoA + Oxaloacetate <=> Citrate. Citrate + CoA <=> Acetyl-CoA + H2O + Oxaloacetate (R00351, EC 2.3.3.1). Catalysed by citrate synthase: I6I89_01050.
Step 2: Citrate <=> Isocitrate. Citrate <=> cis-Aconitate + H2O (R01325, EC 4.2.1.3). Catalysed by aconitate hydratase: I6I89_03830, acnA (I6I89_15650); aconitate hydratase 2 / 2-methylisocitrate dehydratase: I6I89_03815. Then: Isocitrate <=> cis-Aconitate + H2O (R01900, EC 4.2.1.3). Catalysed by aconitate hydratase: I6I89_03830, acnA; aconitate hydratase 2 / 2-methylisocitrate dehydratase: I6I89_03815. Alternatively: Citrate <=> Isocitrate (R01324, EC 4.2.1.3). Catalysed by aconitate hydratase: I6I89_03830, acnA; aconitate hydratase 2 / 2-methylisocitrate dehydratase: I6I89_03815.
Step 3: Isocitrate => 2-Oxoglutarate. Isocitrate + NADP+ <=> Oxalosuccinate + NADPH + H+ (R01899, EC 1.1.1.42). Catalysed by isocitrate dehydrogenase: I6I89_02130. Then: Oxalosuccinate <=> 2-Oxoglutarate + CO2 (R00268, EC 1.1.1.42). Catalysed by isocitrate dehydrogenase: I6I89_02130. Alternatively: Isocitrate + NADP+ <=> 2-Oxoglutarate + CO2 + NADPH + H+ (R00267, EC 1.1.1.42). Catalysed by isocitrate dehydrogenase: I6I89_02130.
Step 4: 2-Oxoglutarate + Enzyme N6-(lipoyl)lysine => [Dihydrolipoyllysine-residue succinyltransferase] S-succinyldihydrolipoyllysine. 2-Oxoglutarate + Thiamin diphosphate <=> 3-Carboxy-1-hydroxypropyl-ThPP + CO2 (R00621, EC 1.2.4.2). Catalysed by 2-oxoglutarate dehydrogenase E1 component: I6I89_14420. Then: 3-Carboxy-1-hydroxypropyl-ThPP + Enzyme N6-(lipoyl)lysine <=> [Dihydrolipoyllysine-residue succinyltransferase] S-succinyldihydrolipoyllysine + Thiamin diphosphate (R03316, EC 1.2.4.2). Catalysed by 2-oxoglutarate dehydrogenase E1 component: I6I89_14420. Alternatively: 2-Oxoglutarate + Enzyme N6-(lipoyl)lysine <=> [Dihydrolipoyllysine-residue succinyltransferase] S-succinyldihydrolipoyllysine + CO2 (R01700, EC 1.2.4.2). Catalysed by 2-oxoglutarate dehydrogenase E1 component: I6I89_14420.
Step 5: [Dihydrolipoyllysine-residue succinyltransferase] S-succinyldihydrolipoyllysine <=> Succinyl-CoA + Enzyme N6-(dihydrolipoyl)lysine. Succinyl-CoA + Enzyme N6-(dihydrolipoyl)lysine <=> CoA + [Dihydrolipoyllysine-residue succinyltransferase] S-succinyldihydrolipoyllysine (R02570, EC 2.3.1.61). Catalysed by 2-oxoglutarate dehydrogenase E2 component (dihydrolipoamide succinyltransferase): I6I89_13530, odhB (I6I89_14415).
Step 6: Enzyme N6-(dihydrolipoyl)lysine <=> Enzyme N6-(lipoyl)lysine. Enzyme N6-(dihydrolipoyl)lysine + NAD+ <=> Enzyme N6-(lipoyl)lysine + NADH + H+ (R07618, EC 1.8.1.4). Catalysed by dihydrolipoyl dehydrogenase: lpdA (I6I89_02475), lpdA (I6I89_04515), lpdA (I6I89_06925).
Step 7: Succinyl-CoA <=> Succinate. ATP + Succinate + CoA <=> ADP + Orthophosphate + Succinyl-CoA (R00405, EC 6.2.1.5). Catalysed by succinyl-CoA synthetase alpha subunit: sucD (I6I89_05190); succinyl-CoA synthetase beta subunit: sucC (I6I89_08020). Alternatively: Succinyl-CoA + Acetate <=> Acetyl-CoA + Succinate (R10343, EC 2.8.3.18). Catalysed by succinyl-CoA:acetate CoA-transferase: I6I89_11430.
Step 8: Succinate <=> Fumarate. Quinone + Succinate <=> Hydroquinone + Fumarate (R02164, EC 1.3.5.1). Catalysed by succinate dehydrogenase flavoprotein subunit: I6I89_04135, I6I89_17645; succinate dehydrogenase iron-sulfur subunit: I6I89_04140, I6I89_17650; succinate dehydrogenase cytochrome b subunit: I6I89_04130, I6I89_17640.
Step 9: Fumarate <=> (S)-Malate. (S)-Malate <=> Fumarate + H2O (R01082, EC 4.2.1.2). Catalysed by fumarate hydratase, class I: I6I89_17845; fumarate hydratase, class II: fumC (I6I89_13255).
Step 10: (S)-Malate => Oxaloacetate. (S)-Malate + NAD+ <=> Oxaloacetate + NADH + H+ (R00342, EC 1.1.1.37). Catalysed by malate dehydrogenase: I6I89_05245. Alternatively: (S)-Malate + Quinone <=> Oxaloacetate + Hydroquinone (R00361, EC 1.1.5.4). Catalysed by malate dehydrogenase (quinone): I6I89_11160.

[Pyruvate oxidation, pyruvate => acetyl-CoA (module M00307, complete in this genome)]
Step 1: Pyruvate + Thiamin diphosphate => 2-(alpha-Hydroxyethyl)thiamine diphosphate. Pyruvate + Thiamin diphosphate <=> 2-(alpha-Hydroxyethyl)thiamine diphosphate + CO2 (R00014, EC 1.2.4.1). Catalysed by pyruvate dehydrogenase E1 component subunit alpha: pdhA (I6I89_00730); pyruvate dehydrogenase E1 component subunit beta: I6I89_13715.
Step 2: 2-(alpha-Hydroxyethyl)thiamine diphosphate + Enzyme N6-(lipoyl)lysine <=> [Dihydrolipoyllysine-residue acetyltransferase] S-acetyldihydrolipoyllysine + Thiamin diphosphate (R03270, EC 1.2.4.1). Catalysed by pyruvate dehydrogenase E1 component subunit alpha: pdhA; pyruvate dehydrogenase E1 component subunit beta: I6I89_13715.
Step 3: [Dihydrolipoyllysine-residue acetyltransferase] S-acetyldihydrolipoyllysine <=> Acetyl-CoA + Enzyme N6-(dihydrolipoyl)lysine. Acetyl-CoA + Enzyme N6-(dihydrolipoyl)lysine <=> CoA + [Dihydrolipoyllysine-residue acetyltransferase] S-acetyldihydrolipoyllysine (R02569, EC 2.3.1.12). Catalysed by pyruvate dehydrogenase E2 component (dihydrolipoyllysine-residue acetyltransferase): I6I89_00735.
* Alternative to steps 1-3: Pyruvate => Acetyl-CoA. Pyruvate + CoA + NAD+ <=> Acetyl-CoA + CO2 + NADH + H+ (R00209, EC 1.2.1.104). Catalysed by pyruvate dehydrogenase E1 component subunit alpha: pdhA; pyruvate dehydrogenase E1 component subunit beta: I6I89_13715; dihydrolipoyl dehydrogenase: lpdA; pyruvate dehydrogenase E2 component (dihydrolipoyllysine-residue acetyltransferase): I6I89_00735.
Step 4: Enzyme N6-(dihydrolipoyl)lysine <=> Enzyme N6-(lipoyl)lysine. Reaction R07618 (lpdA), as in step 6 of module M00009.

[Further reactions]
* Oxaloacetate => Phosphoenolpyruvate. ATP + Oxaloacetate <=> ADP + Phosphoenolpyruvate + CO2 (R00341, EC 4.1.1.49). Catalysed by phosphoenolpyruvate carboxykinase (ATP): pckA (I6I89_00085).

[Modules complete in this genome]
* Citrate cycle, first carbon oxidation, oxaloacetate => 2-oxoglutarate (M00010)
* Citrate cycle, second carbon oxidation, 2-oxoglutarate => oxaloacetate (M00011)
* Gluconeogenesis, oxaloacetate => fructose-6P (M00003)
* Citrate cycle (TCA cycle, Krebs cycle) (M00009)
* Pyruvate oxidation, pyruvate => acetyl-CoA (M00307)
* Methylcitrate cycle (M00982)
